# Aminoacyl-tRNA biosynthesis - Nocardioides daphniae
KEGG pathway ndp00970
Organism: Nocardioides daphniae (Prokaryotes > Bacteria > Actinomycetota > Nocardioides)
Projected from a reference pathway through KEGG orthologs, so not all of it need apply to this organism.
Class: Genetic Information Processing > Translation

Reactions
* L-Tyrosine => L-Tyrosyl-tRNA(Tyr). ATP + L-Tyrosine + tRNA(Tyr) <=> AMP + Diphosphate + L-Tyrosyl-tRNA(Tyr) (R02918, EC 6.1.1.1). Catalysed by tyrosyl-tRNA synthetase: E2C04_11405.
* L-Alanine => L-Alanyl-tRNA. ATP + L-Alanine + tRNA(Ala) <=> AMP + Diphosphate + L-Alanyl-tRNA (R03038, EC 6.1.1.7). Catalysed by alanyl-tRNA synthetase: alaS (E2C04_08470).
* L-Asparaginyl-tRNA(Asn) => L-Aspartyl-tRNA(Asn). L-Asparaginyl-tRNA(Asn) + L-Glutamate + Orthophosphate + ADP <=> L-Aspartyl-tRNA(Asn) + L-Glutamine + ATP + H2O (R04212, EC 6.3.5.6). Catalysed by aspartyl-tRNA(Asn)/glutamyl-tRNA(Gln) amidotransferase subunit A: gatA (E2C04_05720); aspartyl-tRNA(Asn)/glutamyl-tRNA(Gln) amidotransferase subunit B: gatB (E2C04_05725); aspartyl-tRNA(Asn)/glutamyl-tRNA(Gln) amidotransferase subunit C: gatC (E2C04_05715).
* L-Cysteine => L-Cysteinyl-tRNA(Cys). ATP + L-Cysteine + tRNA(Cys) <=> AMP + Diphosphate + L-Cysteinyl-tRNA(Cys) (R03650, EC 6.1.1.16). Catalysed by cysteinyl-tRNA synthetase: E2C04_03580.
* Glutaminyl-tRNA => L-Glutamyl-tRNA(Gln). Glutaminyl-tRNA + L-Glutamate + Orthophosphate + ADP <=> L-Glutamyl-tRNA(Gln) + L-Glutamine + ATP + H2O (R03905, EC 6.3.5.7). Catalysed by aspartyl-tRNA(Asn)/glutamyl-tRNA(Gln) amidotransferase subunit A: gatA; aspartyl-tRNA(Asn)/glutamyl-tRNA(Gln) amidotransferase subunit B: gatB; aspartyl-tRNA(Asn)/glutamyl-tRNA(Gln) amidotransferase subunit C: gatC.
* Glycine => Glycyl-tRNA(Gly). ATP + Glycine + tRNA(Gly) <=> AMP + Diphosphate + Glycyl-tRNA(Gly) (R03654, EC 6.1.1.14). Catalysed by glycyl-tRNA synthetase: E2C04_11495.
* L-Histidine => L-Histidyl-tRNA(His). ATP + L-Histidine + tRNA(His) <=> AMP + Diphosphate + L-Histidyl-tRNA(His) (R03655, EC 6.1.1.21). Catalysed by histidyl-tRNA synthetase: E2C04_08420.
* L-Isoleucine => L-Isoleucyl-tRNA(Ile). ATP + L-Isoleucine + tRNA(Ile) <=> AMP + Diphosphate + L-Isoleucyl-tRNA(Ile) (R03656, EC 6.1.1.5). Catalysed by isoleucyl-tRNA synthetase: E2C04_04590.
* L-Leucine => L-Leucyl-tRNA. ATP + L-Leucine + tRNA(Leu) <=> AMP + Diphosphate + L-Leucyl-tRNA (R03657, EC 6.1.1.4). Catalysed by leucyl-tRNA synthetase: E2C04_11695.
* L-Methionine => L-Methionyl-tRNA. ATP + L-Methionine + tRNA(Met) <=> AMP + Diphosphate + L-Methionyl-tRNA (R03659, EC 6.1.1.10). Catalysed by methionyl-tRNA synthetase: E2C04_05415.
* L-Methionyl-tRNA + 10-Formyltetrahydrofolate <=> Tetrahydrofolate + N-Formylmethionyl-tRNA (R03940, EC 2.1.2.9). Catalysed by methionyl-tRNA formyltransferase: E2C04_02730, E2C04_07755.
* L-Phenylalanine => L-Phenylalanyl-tRNA(Phe). ATP + L-Phenylalanine + tRNA(Phe) <=> AMP + Diphosphate + L-Phenylalanyl-tRNA(Phe) (R03660, EC 6.1.1.20). Catalysed by phenylalanyl-tRNA synthetase beta chain: E2C04_07905.
* L-Serine => L-Seryl-tRNA(Ser). ATP + L-Serine + tRNA(Ser) <=> AMP + Diphosphate + L-Seryl-tRNA(Ser) (R03662, EC 6.1.1.11). Catalysed by seryl-tRNA synthetase: serS (E2C04_16995).
* L-Threonine => L-Threonyl-tRNA(Thr). ATP + L-Threonine + tRNA(Thr) <=> AMP + Diphosphate + L-Threonyl-tRNA(Thr) (R03663, EC 6.1.1.3). Catalysed by threonyl-tRNA synthetase: E2C04_08325.
* L-Glutamate => L-Glutamyl-tRNA(Glu). tRNA(Glu) + L-Glutamate + ATP <=> L-Glutamyl-tRNA(Glu) + Diphosphate + AMP (R05578, EC 6.1.1.17). Catalysed by glutamyl-tRNA synthetase: E2C04_05970.
* L-Serine => L-Seryl-tRNA(Sec). ATP + L-Serine + tRNA(Sec) <=> AMP + Diphosphate + L-Seryl-tRNA(Sec) (R08218, EC 6.1.1.11). Catalysed by seryl-tRNA synthetase: serS.

Other genes on the map
* E2C04_14685: tRNA-Ala [K14218]
* E2C04_11705: tRNA-Ala [K14218]
* E2C04_00050: tRNA-Ala [K14218]
* E2C04_05265: tRNA-Arg [K14219]
* E2C04_12000: tRNA-Arg [K14219]
* E2C04_14775: tRNA-Arg [K14219]
* E2C04_16610: tRNA-Arg [K14219]
* E2C04_11440: tRNA-Asn [K14220]
* E2C04_02410: tRNA-Asp [K14221]
* E2C04_10135: tRNA-Cys [K14222]
* E2C04_10150: tRNA-Cys [K14222]
* E2C04_03775: tRNA-Gln [K14223]
* E2C04_05980: tRNA-Gln [K14223]
* E2C04_02405: tRNA-Glu [K14224]
* E2C04_05985: tRNA-Glu [K14224]
* E2C04_05990: tRNA-Glu [K14224]
* E2C04_05445: tRNA-Gly [K14225]
* E2C04_01800: tRNA-Gly [K14225]
* E2C04_10130: tRNA-Gly [K14225]
* E2C04_10145: tRNA-Gly [K14225]
* E2C04_05220: tRNA-His [K14226]
* E2C04_00045: tRNA-Ile [K14227]
* E2C04_08945: tRNA-Leu [K14228]
* E2C04_03980: tRNA-Leu [K14228]
* E2C04_05155: tRNA-Leu [K14228]
* E2C04_07155: tRNA-Leu [K14228]
* E2C04_00145: tRNA-Leu [K14228]
* E2C04_05200: tRNA-Lys [K14229]
* E2C04_02460: tRNA-Lys [K14229]
* E2C04_05205: tRNA-Lys [K14229]
* E2C04_12480: tRNA-Met [K14230]
* E2C04_15245: tRNA-Met [K14230]
* E2C04_12415: tRNA-Met [K14230]
* E2C04_11430: tRNA-Met [K14230]
* E2C04_02400: tRNA-Phe [K14231]
* E2C04_08095: tRNA-Pro [K14232]
* E2C04_16475: tRNA-Pro [K14232]
* E2C04_05450: tRNA-Pro [K14232]
* E2C04_16580: tRNA-Ser [K14233]
* E2C04_16595: tRNA-Ser [K14233]
* E2C04_16515: tRNA-Ser [K14233]
* E2C04_16900: tRNA-Ser [K14233]
* E2C04_15250: tRNA-Thr [K14234]
* E2C04_16005: tRNA-Thr [K14234]
* E2C04_14275: tRNA-Thr [K14234]
* E2C04_15195: tRNA-Trp [K14235]
* E2C04_15360: tRNA-Tyr [K14236]
* E2C04_10110: tRNA-Val [K14237]
* E2C04_10140: tRNA-Val [K14237]
* E2C04_11320: tRNA-Val [K14237]
* E2C04_10155: tRNA-Val [K14237]
